KDO(2)-lipid A biosynthesis in Roseateles oligotrophus

Class: Glycolipid biosynthesis. Proteins placed by automatic annotation (unreviewed entries).

Other members. Genes: acpP (HNP55_000885, A0A840L2B5)
